A KEGG organism pathway
Organism: Anaeromicropila herbilytica (Prokaryotes > Bacteria > Clostridia > Anaeromicropila)
Projected from a reference pathway through KEGG orthologs, so not all of it need apply to this organism.

## Genes
* lacZ_1 (bsdtb5_12560): beta-galactosidase [K01190; EC 3.2.1.23]
* bsdtb5_13890: beta-D-galactosidase [K01190; EC 3.2.1.23]
* bsdtb5_31020: alpha/beta hydrolase [K15923; EC 3.2.1.51]

The pathway described above: Other glycan degradation - Anaeromicropila herbilytica
KEGG pathway ahb00511
Class: Metabolism > Glycan biosynthesis and metabolism
